Coenzyme metabolism > iron-sulfur cluster assembly machinery > mitochondrial ISC system > export machinery
Sorghum bicolor, MapMan bin assignment (PLAZA 5.0)

Identifier: 7.11.2.3
Parent bin: Coenzyme metabolism > iron-sulfur cluster assembly machinery > mitochondrial ISC system
Child terms with annotated genes: Coenzyme metabolism > iron-sulfur cluster assembly machinery > mitochondrial ISC system > export machinery > transport protein (ATM) (1); Coenzyme metabolism > iron-sulfur cluster assembly machinery > mitochondrial ISC system > export machinery > sulfhydryl oxidase (ERV1) (1)

Coenzyme metabolism > iron-sulfur cluster assembly machinery > mitochondrial ISC system > export machinery > transport protein (ATM) (1):
LOC8082827

Coenzyme metabolism > iron-sulfur cluster assembly machinery > mitochondrial ISC system > export machinery > sulfhydryl oxidase (ERV1) (1):
- LOC8081860 (FAD-linked sulfhydryl oxidase ERV1)
